Lipid IV(A) biosynthesis in Neptuniibacter caesariensis

Class: Glycolipid biosynthesis. Proteins placed by automatic annotation (unreviewed entries).

Sub-pathway: lipid IV(A) from (3R)-3-hydroxytetradecanoyl-[acyl-carrier-protein] and UDP-N-acetyl-alpha-D-glucosamine
Step 1 of 6: acyl-[acyl-carrier-protein]--UDP-N-acetylglucosamine O-acyltransferase (EC 2.3.1.129). Genes: lpxA (MED92_08031, A0A7U8GU76)
  a (3R)-hydroxyacyl-[ACP] + UDP-N-acetyl-alpha-D-glucosamine = a UDP-3-O-[(3R)-3-hydroxyacyl]-N-acetyl-alpha-D-glucosamine + holo-[ACP] [RHEA:67812]
Step 4 of 6: UDP-2,3-diacylglucosamine diphosphatase (EC 3.6.1.54). Genes: lpxH (MED92_00015, A0A7U8C3C4)
  UDP-2-N,3-O-bis[(3R)-3-hydroxytetradecanoyl]-alpha-D-glucosamine + H2O = 2-N,3-O-bis[(3R)-3-hydroxytetradecanoyl]-alpha-D-glucosaminyl 1-phosphate + UMP + 2 H(+) [RHEA:25213]
Step 6 of 6: tetraacyldisaccharide 4'-kinase (EC 2.7.1.130). Genes: lpxK (MED92_10524, A0A7U8C980)
  a lipid A disaccharide + ATP = a lipid IVA + ADP + H(+) [RHEA:67840]
